MapMan bin: Protein modification > phosphorylation > CAMK protein kinase superfamily > PEP carboxylase kinase (PPCK)
Species: Solanum lycopersicum
Database: MapMan bin assignment (PLAZA 5.0)
Identifier: 18.4.5.7
Parent bin: Protein modification > phosphorylation > CAMK protein kinase superfamily

Genes assigned to this bin (4):
- LOC101251924 (phosphoenolpyruvate carboxylase kinase 1)
- LOC101249257 (phosphoenolpyruvate carboxylase kinase 2)
- Solyc06g053620.4
- PPCK1 (phosphoenolpyruvate carboxylase kinase 1)
